L-methionine biosynthesis via de novo pathway in Burkholderia seminalis

Class: Amino-acid biosynthesis. Proteins placed by automatic annotation (unreviewed entries).

Sub-pathway: L-homocysteine from O-succinyl-L-homoserine
Step 1 of 1. Genes: metZ (DT99_021010, A0A8A8DD40)
  O-succinyl-L-homoserine + hydrogen sulfide = L-homocysteine + succinate [RHEA:27826]

Sub-pathway: L-methionine from L-homocysteine (MetE route)
Step 1 of 1: 5-methyltetrahydropteroyltriglutamate--homocysteine S-methyltransferase (EC 2.1.1.14). Genes: metE (DT99_028295, A0A8A8D949)
  5-methyltetrahydropteroyltri-L-glutamate + L-homocysteine = tetrahydropteroyltri-L-glutamate + L-methionine [RHEA:21196]

Sub-pathway: L-methionine from L-homocysteine (MetH route)
Step 1 of 1: methionine synthase (EC 2.1.1.13). Genes: metH (DT99_015295, A0A8A8D1D3)
  (6S)-5-methyl-5,6,7,8-tetrahydrofolate + L-homocysteine = (6S)-5,6,7,8-tetrahydrofolate + L-methionine [RHEA:11172]

Not placed at a step:
Other members. Genes: DT99_009620 (A0A8A8CST8)
